A KEGG organism pathway
Organism: Rhodococcus pyridinivorans SB3094 (Prokaryotes > Bacteria > Actinomycetota > Rhodococcus)
The steps and any description are KEGG's general ones. This genome's genes are matched to them by orthology.

Genes:
  Y013_15910: single-stranded DNA-binding protein [K03111]
  Y013_16505: recombinase RecF [K03629]
  Y013_06395: DNA repair protein RecO [K03584]
  Y013_18210: recombinase RecR [K06187]
  Y013_01515: recombinase RecA [K03553]
  Y013_05085: DNA polymerase I [K02335; EC 2.7.7.7]
  Y013_02105: Holliday junction DNA helicase RuvA [K03550]
  Y013_02110: Holliday junction DNA helicase RuvB [K03551; EC 5.6.2.4]
  Y013_02100: Holliday junction resolvase [K01159; EC 3.1.21.10]
  Y013_00900: ATP-dependent DNA helicase RecG [K03655; EC 5.6.2.4]
  Y013_22095: ATPase AAA [K03582; EC 3.1.11.5]
  Y013_22090: exodeoxyribonuclease V subunit gamma [K03583; EC 3.1.11.5]
  Y013_22100: recombinase RecD [K03581; EC 3.1.11.5]
  Y013_05665: DNA polymerase III subunit alpha [K02337; EC 2.7.7.7]
  Y013_16500: DNA polymerase III subunit beta [K02338; EC 2.7.7.7]
  Y013_18075: DNA polymerase III subunit gamma/tau [K02343; EC 2.7.7.7]
  Y013_06570: hypothetical protein [K02340; EC 2.7.7.7]
  Y013_18580: DNA polymerase III subunit delta' [K02341; EC 2.7.7.7]
  Y013_05935: hypothetical protein [K02342; EC 2.7.7.7]
  Y013_12155: DNA polymerase III subunit epsilon [K02342; EC 2.7.7.7]
  Y013_23535: 3'-5' exonuclease [K02342; EC 2.7.7.7]
  Y013_25660: exonuclease [K02342; EC 2.7.7.7]
  Y013_02430: primosome assembly protein PriA [K04066; EC 5.6.2.4]

The pathway described above: Homologous recombination - Rhodococcus pyridinivorans SB3094
KEGG pathway rpy03440
Class: Genetic Information Processing > Replication and repair
